Glyoxylate cycle in Nocardiopsis mwathae

Class: Carbohydrate metabolism. Proteins placed by automatic annotation (unreviewed entries).

Sub-pathway: (S)-malate from isocitrate
Step 2 of 2: malate synthase (EC 2.3.3.9). Genes: HNR23_002903 (A0A7W9YIN1)
  glyoxylate + acetyl-CoA + H2O = (S)-malate + CoA + H(+) [RHEA:18181]
